Biotin biosynthesis in Candidatus Competibacter denitrificans Run_A_D11

Class: Cofactor biosynthesis. Proteins placed by automatic annotation (unreviewed entries).

Sub-pathway: 7,8-diaminononanoate from 8-amino-7-oxononanoate (SAM route)
Step 1 of 1: adenosylmethionine--8-amino-7-oxononanoate transaminase (EC 2.6.1.62). Genes: bioA (BN873_380031, W6M8R5)
  (8S)-8-amino-7-oxononanoate + S-adenosyl-L-methionine = S-adenosyl-4-methylsulfanyl-2-oxobutanoate + (7R,8S)-7,8-diammoniononanoate [RHEA:16861]

Sub-pathway: biotin from 7,8-diaminononanoate
Step 1 of 2: dethiobiotin synthase (EC 6.3.3.3). Genes: bioD (BN873_380028, W6M589)
  (7R,8S)-7,8-diammoniononanoate + CO2 + ATP = (4R,5S)-dethiobiotin + ADP + phosphate + 3 H(+) [RHEA:15805]
Step 2 of 2: biotin synthase (EC 2.8.1.6). Genes: bioB (BN873_380032, W6MAP5)
  (4R,5S)-dethiobiotin + (sulfur carrier)-SH + 2 reduced [2Fe-2S]-[ferredoxin] + 2 S-adenosyl-L-methionine = (sulfur carrier)-H + biotin + 2 5'-deoxyadenosine + 2 L-methionine + 2 oxidized [2Fe-2S]-[ferredoxin] [RHEA:22060]

Not placed at a step:
Member: malonyl-[acyl-carrier protein] O-methyltransferase (EC 2.1.1.197). Genes: bioC (BN873_380029, W6M5P1), bioC (BN873_150058, W6M6A2)
  malonyl-[ACP] + S-adenosyl-L-methionine = malonyl-[ACP] methyl ester + S-adenosyl-L-homocysteine [RHEA:17105]
Member: 8-amino-7-oxononanoate synthase (EC 2.3.1.47). Genes: bioF (BN873_380030, W6MDL0)
  6-carboxyhexanoyl-[ACP] + L-alanine + H(+) = (8S)-8-amino-7-oxononanoate + holo-[ACP] + CO2 [RHEA:42288]
Member: pimeloyl-[acyl-carrier protein] methyl ester esterase (EC 3.1.1.85). Genes: bioH (BN873_150057, W6M418)
  6-carboxyhexanoyl-[ACP] methyl ester + H2O = 6-carboxyhexanoyl-[ACP] + methanol + H(+) [RHEA:42700]
